One subsystem of EMBL GEMs Hydrogenophaga intermedia S1, a genome-scale metabolic model of Hydrogenophaga intermedia S1: 3 reactions and 6 genes.
The model file names no subsystems; reactions are grouped by the subsystem or pathway that their identifiers have in BiGG, VMH, KEGG or MetaCyc, so a group may be only a fragment of its pathway.

1. Acyl-CoA dehydrogenase (butanoyl-CoA), EC 1.3.99.2
   Crotonoyl-CoA + H+ + NADH → Butanoyl-CoA + NAD+  (cytosol)
   Genes: WP_009515114.1 or WP_009515207.1 or WP_009519198.1

2. Acyl-CoA dehydrogenase (hexanoyl-CoA), EC 1.3.1.44
   H+ + Trans-Hex-2-enoyl-CoA + NADH → Hexanoyl-CoA (n-C6:0CoA) + NAD+  (cytosol)
   Genes: WP_009515207.1 or WP_009519198.1

3. Fatty acid  CoA ligase  tetradecanoate
   ATP + CoA + Tetradecanoate (n-C14:0) → AMP + Diphosphate + Tetradecanoyl-CoA (n-C14:0CoA)  (cytosol)
   Genes: WP_009516098.1 or WP_009519483.1 or WP_009519610.1

Genes: WP_009515114.1, WP_009515207.1, WP_009519198.1, WP_009516098.1, WP_009519483.1, WP_009519610.1

Subsystem: Fatty Acid Degradation